L-arginine degradation via ADI pathway in Furfurilactobacillus rossiae DSM 15814

Class: Amino-acid degradation. Proteins placed by automatic annotation (unreviewed entries).

Sub-pathway: carbamoyl phosphate from L-arginine
Step 1 of 2: arginine deiminase (EC 3.5.3.6). Genes: arcA (FD35_GL002141, A0A0R1RH87)
  L-arginine + H2O = L-citrulline + NH4(+) [RHEA:19597]
